Lipid metabolism > lipid degradation > phospholipase activities > phospholipase C activities > phospholipase C (nPLC)
Digitaria exilis, MapMan bin assignment (PLAZA 5.0)

Identifier: 5.7.2.3.1
Parent bin: Lipid metabolism > lipid degradation > phospholipase activities > phospholipase C activities

Genes assigned to this bin (10):
Dexi5A01G0010380, Dexi5A01G0039140, Dexi9A01G0000790, Dexi8A01G0013870, Dexi8B01G0012510, Dexi9B01G0002430, Dexi9B01G0000700, Dexi5B01G0010700, Dexi9A01G0002680, Dexi5B01G0038870
